Fatty acid degradation - Hymenobacter sp. PAMC 26628
KEGG pathway hyz00071
Organism: Hymenobacter sp. PAMC 26628 (Prokaryotes > Bacteria > Bacteroidota > Hymenobacter)
Derived from the reference map by orthology, which does not show that the pathway is active here.
Class: Metabolism > Lipid metabolism

beta-Oxidation (module M00087, partly present)
1. Palmitoyl-CoA => trans-Hexadec-2-enoyl-CoA. Reaction R01279. No gene is listed for this step.
2. trans-Hexadec-2-enoyl-CoA <=> (S)-3-Hydroxyhexadecanoyl-CoA. (S)-3-Hydroxyhexadecanoyl-CoA <=> trans-Hexadec-2-enoyl-CoA + H2O (R04738, EC 4.2.1.17). Catalysed by enoyl-CoA hydratase: AXW84_08560.
3. (S)-3-Hydroxyhexadecanoyl-CoA <=> 3-Oxopalmitoyl-CoA. (S)-3-Hydroxyhexadecanoyl-CoA + NAD+ <=> 3-Oxopalmitoyl-CoA + NADH + H+ (R04737, EC 1.1.1.35). Catalysed by 3-hydroxyacyl-CoA dehydrogenase: AXW84_02580.
4. 3-Oxopalmitoyl-CoA <=> Tetradecanoyl-CoA + Acetyl-CoA. Tetradecanoyl-CoA + Acetyl-CoA <=> CoA + 3-Oxopalmitoyl-CoA (R03991, EC 2.3.1.16). Catalysed by acetyl-CoA acyltransferase: AXW84_02585.
5. Tetradecanoyl-CoA => trans-Tetradec-2-enoyl-CoA. Reaction R03990. No gene is listed for this step.
6. trans-Tetradec-2-enoyl-CoA <=> (S)-3-Hydroxytetradecanoyl-CoA. (S)-3-Hydroxytetradecanoyl-CoA <=> trans-Tetradec-2-enoyl-CoA + H2O (R04740, EC 4.2.1.17). Catalysed by enoyl-CoA hydratase: AXW84_08560.
7. (S)-3-Hydroxytetradecanoyl-CoA <=> 3-Oxotetradecanoyl-CoA. (S)-3-Hydroxytetradecanoyl-CoA + NAD+ <=> 3-Oxotetradecanoyl-CoA + NADH (R04739, EC 1.1.1.35). Catalysed by 3-hydroxyacyl-CoA dehydrogenase: AXW84_02580.
8. 3-Oxotetradecanoyl-CoA <=> Lauroyl-CoA + Acetyl-CoA. Lauroyl-CoA + Acetyl-CoA <=> CoA + 3-Oxotetradecanoyl-CoA (R03858, EC 2.3.1.16). Catalysed by acetyl-CoA acyltransferase: AXW84_02585.
9. Lauroyl-CoA => 2-trans-Dodecenoyl-CoA. Reaction R03857. No gene is listed for this step.
10. 2-trans-Dodecenoyl-CoA <=> (S)-3-Hydroxydodecanoyl-CoA. (S)-3-Hydroxydodecanoyl-CoA <=> 2-trans-Dodecenoyl-CoA + H2O (R04170, EC 4.2.1.17). Catalysed by enoyl-CoA hydratase: AXW84_08560.
11. (S)-3-Hydroxydodecanoyl-CoA <=> 3-Oxododecanoyl-CoA. (S)-3-Hydroxydodecanoyl-CoA + NAD+ <=> 3-Oxododecanoyl-CoA + NADH + H+ (R04741, EC 1.1.1.35). Catalysed by 3-hydroxyacyl-CoA dehydrogenase: AXW84_02580.
12. 3-Oxododecanoyl-CoA <=> Decanoyl-CoA + Acetyl-CoA. Decanoyl-CoA + Acetyl-CoA <=> CoA + 3-Oxododecanoyl-CoA (R04742, EC 2.3.1.16). Catalysed by acetyl-CoA acyltransferase: AXW84_02585.
13. Decanoyl-CoA => trans-Dec-2-enoyl-CoA. Reaction R04754. No gene is listed for this step.
14. trans-Dec-2-enoyl-CoA <=> (S)-Hydroxydecanoyl-CoA. (S)-Hydroxydecanoyl-CoA <=> trans-Dec-2-enoyl-CoA + H2O (R04744, EC 4.2.1.17). Catalysed by enoyl-CoA hydratase: AXW84_08560.
15. (S)-Hydroxydecanoyl-CoA <=> 3-Oxodecanoyl-CoA. (S)-Hydroxydecanoyl-CoA + NAD+ <=> 3-Oxodecanoyl-CoA + NADH + H+ (R04743, EC 1.1.1.35). Catalysed by 3-hydroxyacyl-CoA dehydrogenase: AXW84_02580.
16. 3-Oxodecanoyl-CoA <=> Octanoyl-CoA + Acetyl-CoA. Octanoyl-CoA + Acetyl-CoA <=> CoA + 3-Oxodecanoyl-CoA (R03778, EC 2.3.1.16). Catalysed by acetyl-CoA acyltransferase: AXW84_02585.
17. Octanoyl-CoA => trans-Oct-2-enoyl-CoA. Reaction R03777. No gene is listed for this step.
18. trans-Oct-2-enoyl-CoA <=> (S)-3-Hydroxyoctanoyl-CoA. (S)-3-Hydroxyoctanoyl-CoA <=> trans-Oct-2-enoyl-CoA + H2O (R04746, EC 4.2.1.17). Catalysed by enoyl-CoA hydratase: AXW84_08560.
19. (S)-3-Hydroxyoctanoyl-CoA <=> 3-Oxooctanoyl-CoA. (S)-3-Hydroxyoctanoyl-CoA + NAD+ <=> 3-Oxooctanoyl-CoA + NADH + H+ (R04745, EC 1.1.1.35). Catalysed by 3-hydroxyacyl-CoA dehydrogenase: AXW84_02580.
20. 3-Oxooctanoyl-CoA <=> Hexanoyl-CoA + Acetyl-CoA. Hexanoyl-CoA + Acetyl-CoA <=> CoA + 3-Oxooctanoyl-CoA (R04747, EC 2.3.1.16). Catalysed by acetyl-CoA acyltransferase: AXW84_02585.
21. Hexanoyl-CoA => trans-Hex-2-enoyl-CoA. Reaction R04751. No gene is listed for this step.
22. trans-Hex-2-enoyl-CoA <=> (S)-Hydroxyhexanoyl-CoA. (S)-Hydroxyhexanoyl-CoA <=> trans-Hex-2-enoyl-CoA + H2O (R04749, EC 4.2.1.17). Catalysed by enoyl-CoA hydratase: AXW84_08560.
23. (S)-Hydroxyhexanoyl-CoA <=> 3-Oxohexanoyl-CoA. (S)-Hydroxyhexanoyl-CoA + NAD+ <=> 3-Oxohexanoyl-CoA + NADH + H+ (R04748, EC 1.1.1.35). Catalysed by 3-hydroxyacyl-CoA dehydrogenase: AXW84_02580.
24. 3-Oxohexanoyl-CoA <=> Butanoyl-CoA + Acetyl-CoA. Acetyl-CoA + Butanoyl-CoA <=> CoA + 3-Oxohexanoyl-CoA (R01177, EC 2.3.1.16, 2.3.1.9). Catalysed by acetyl-CoA C-acetyltransferase: AXW84_07975; acetyl-CoA acyltransferase: AXW84_02585.
25. Butanoyl-CoA => Crotonoyl-CoA. Reaction R01175. No gene is listed for this step.
26. Crotonoyl-CoA <=> (S)-3-Hydroxybutanoyl-CoA. (S)-3-Hydroxybutanoyl-CoA <=> Crotonoyl-CoA + H2O (R03026, EC 4.2.1.17). Catalysed by enoyl-CoA hydratase: AXW84_08560.
27. (S)-3-Hydroxybutanoyl-CoA <=> Acetoacetyl-CoA. (S)-3-Hydroxybutanoyl-CoA + NAD+ <=> Acetoacetyl-CoA + NADH + H+ (R01975, EC 1.1.1.35). Catalysed by 3-hydroxyacyl-CoA dehydrogenase: AXW84_02580.
28. Acetoacetyl-CoA <=> Acetyl-CoA. 2 Acetyl-CoA <=> CoA + Acetoacetyl-CoA (R00238, EC 2.3.1.16, 2.3.1.9). Catalysed by acetyl-CoA C-acetyltransferase: AXW84_07975; acetyl-CoA acyltransferase: AXW84_02585.

Further reactions
  Hexadecanoic acid <=> Palmitoyl-CoA. ATP + Hexadecanoic acid + CoA <=> AMP + Palmitoyl-CoA + Diphosphate (R01280, EC 6.2.1.3). Catalysed by long-chain-fatty-acid---CoA ligase: AXW84_02570.
  Glutaryl-CoA => Crotonoyl-CoA. Glutaryl-CoA + FAD <=> FADH2 + Crotonoyl-CoA + CO2 (R02487, EC 1.3.8.6). Catalysed by glutaryl-CoA dehydrogenase: AXW84_17220.
  Aldehyde <=> Fatty acid. Aldehyde + NAD+ + H2O <=> Fatty acid + NADH + H+ (R00631, EC 1.2.1.3). Catalysed by aldehyde dehydrogenase (NAD+): AXW84_02050.

Modules complete in this genome
  beta-Oxidation, acyl-CoA synthesis (M00086)
